Amino Acid Metabolism in Thermoactinomyces vulgaris NRRL F 5595
Subsystem of EMBL GEMs Thermoactinomyces vulgaris NRRL F 5595, a genome-scale metabolic model of Thermoactinomyces vulgaris NRRL F 5595. It holds 5 reactions and 5 genes.
The model file names no subsystems; reactions are grouped by the subsystem or pathway that their identifiers have in BiGG, VMH, KEGG or MetaCyc, so a group may be only a fragment of its pathway.

1. L-alanine dehydrogenase (ALAD_L), EC 1.4.1.1
   L-Alanine + H2O + NAD+ -> H+ + NADH + Ammonium + Pyruvate  (cytosol)
   Genes: WP_022736215.1 or WP_022738344.1

2. Phenylacetate-CoA ligase (hydroxyphenylacetate) (PACCOAL2), EC 6.2.1.-
   ATP + CoA + 4-Hydroxyphenylacetate -> AMP + Diphosphate + 4 Hydroxyphenylacetyl CoA C29H42N7O18P3S  (cytosol)
   Genes: WP_054096436.1

3. Phenylacetate-CoA ligase (indoleacetate) (PACCOAL3)
   ATP + CoA + Indole 3 acetate -> AMP + Diphosphate + S-2-(indol-3-yl)acetyl-CoA  (cytosol)
   Genes: WP_054096436.1

4. Pyridoxal-5-phosphate synthase (PLPS)
   Glyceraldehyde 3-phosphate + L-Glutamine + Alpha-D-Ribose 5-phosphate -> L-Glutamate + H+ + 3 H2O + Phosphate + Pyridoxal 5'-phosphate  (cytosol)

5. Ornithine transacetylase (ORNTAC), EC 2.3.1.35
   N2-Acetyl-L-ornithine + L-Glutamate <-> N-Acetyl-L-glutamate + Ornithine  (cytosol)
   Genes: WP_022736841.1 or WP_054095787.1

Genes: WP_022736215.1, WP_022738344.1, WP_022736841.1, WP_054095787.1, WP_054096436.1